Organism: Leptobrachium leishanense. Proteins placed by automatic annotation (unreviewed entries).

Other members. Genes: ENSLLEG00000010680.1 (A0A8C5MTC8), ENSLLEG00000011875.1 (A0A8C5MTK1), COX7C (A0A8C5P791), ENSLLEG00000010487.1 (A0A8C5PE58), ENSLLEG00000017840.1 (A0A8C5PUD1), COX5A (A0A8C5PYQ3), ENSLLEG00000022402.1 (A0A8C5QA86), COX4I2 (A0A8C5QAM3), ENSLLEG00000020952.1 (A0A8C5QR04), ENSLLEG00000028666.1 (A0A8C5QZX9)

Pathway: oxidative phosphorylation (energy metabolism) in Leptobrachium leishanense.
